Organism: Allobogoriella caseilytica. Proteins placed by automatic annotation (unreviewed entries).

Member: UDP-glucose 4-epimerase (EC 5.1.3.2). Genes: EDD31_0471 (A0A3N2BAM6)
  UDP-alpha-D-glucose = UDP-alpha-D-galactose [RHEA:22168]

Pathway: galactose metabolism (carbohydrate metabolism) in Allobogoriella caseilytica.
